Oxidative Phosphorylation in Mycobacterium parmense DSM 44553
Subsystem of EMBL GEMs Mycobacterium parmense DSM 44553, a genome-scale metabolic model of Mycobacterium parmense DSM 44553. It holds 24 reactions and 55 genes.
The model file names no subsystems; reactions are grouped by the subsystem or pathway that their identifiers have in BiGG, VMH, KEGG or MetaCyc, so a group may be only a fragment of its pathway.

1. Cytochrome c oxidase, synechocystis (2 protons)
   4 H+ [cytosol] + 0.5 O2 [periplasm] + 2 Ferrocytochrome c6 [periplasm] -> 2 H+ [periplasm] + H2O [periplasm] + 2 Ferricytochrome c6 [periplasm]

2. Cytochrome oxidase bd (ubiquinol-8: 2 protons)
   2 H+ [cytosol] + 0.5 O2 [cytosol] + Ubiquinol-8 [cytosol] -> H2O [cytosol] + Ubiquinone-8 [cytosol] + 2 H+ [extracellular space]
   Genes: WP_085270728.1 and WP_085270729.1 and WP_085270730.1 and WP_085270776.1

3. Glucose dehydrogenase (ubiquinone-8 as acceptor) (periplasm)
   Ubiquinone-8 [cytosol] + D-Glucose [periplasm] + H2O [periplasm] -> Ubiquinol-8 [cytosol] + D-Gluconate [periplasm] + H+ [periplasm]
   Genes: WP_085267991.1

4. Hydrogenase (ubiquinone-8: 2 protons)
   2 H+ [cytosol] + H2 [cytosol] + Ubiquinone-8 [cytosol] -> Ubiquinol-8 [cytosol] + 2 H+ [extracellular space]
   Genes: WP_085269230.1 and WP_085269253.1

5. Hydrogenase (ubiquinone-8: 2 protons) (periplasm)
   2 H+ [cytosol] + H2 [cytosol] + Ubiquinone-8 [cytosol] -> Ubiquinol-8 [cytosol] + 2 H+ [periplasm]
   Genes: WP_085269230.1 and WP_085269253.1

6. Hydrogenase (Demethylmenaquinone-8: 2 protons), EC 1.18.99.1
   2-Demethylmenaquinone 8 [cytosol] + 2 H+ [cytosol] + H2 [cytosol] -> 2-Demethylmenaquinol 8 [cytosol] + 2 H+ [extracellular space]
   Genes: WP_085269230.1 and WP_085269253.1

7. Hydrogenase (Demethylmenaquinone-8: 2 protons) (periplasm), EC 1.18.99.1
   2-Demethylmenaquinone 8 [cytosol] + 2 H+ [cytosol] + H2 [cytosol] -> 2-Demethylmenaquinol 8 [cytosol] + 2 H+ [periplasm]
   Genes: WP_085269230.1 and WP_085269253.1

8. L-Lactate dehydrogenase (ubiquinone), EC 1.1.2.3
   L-Lactate + Ubiquinone-8 -> Pyruvate + Ubiquinol-8  (cytosol)
   Genes: WP_085269187.1 or WP_085270570.1

9. NADH2r
   H+ + Nicotinamide adenine dinucleotide - reduced + Ubiquinone -> Nicotinamide adenine dinucleotide + Ubiquinol  (cytosol)
   Genes: WP_007772892.1 and WP_085267807.1 and WP_085267808.1 and WP_085267809.1 and WP_085267810.1 and WP_085267812.1 and WP_085267813.1 and WP_085267814.1 and WP_085267815.1 and WP_085267816.1 and WP_085267817.1 and WP_085268053.1 and WP_085268054.1 and WP_085270372.1

10. NADH dehydrogenase (ubiquinone-8 )
   H+ + Nicotinamide adenine dinucleotide - reduced + Ubiquinone-8 -> Nicotinamide adenine dinucleotide + Ubiquinol-8  (cytosol)
   Genes: WP_085267500.1 or WP_085271545.1 or WP_085271700.1 or (WP_007772892.1 and WP_085267807.1 and WP_085267808.1 and WP_085267809.1 and WP_085267810.1 and WP_085267812.1 and WP_085267813.1 and WP_085267814.1 and WP_085267815.1 and WP_085267816.1 and WP_085267817.1 and WP_085268053.1 and WP_085268054.1 and WP_085270372.1)

11. NADH dehydrogenase (demethylmenaquinone-8 & 0 protons)
   2-Demethylmenaquinone 8 + H+ + Nicotinamide adenine dinucleotide - reduced -> 2-Demethylmenaquinol 8 + Nicotinamide adenine dinucleotide  (cytosol)
   Genes: WP_085267500.1 or WP_085271700.1 or (WP_007772892.1 and WP_085267807.1 and WP_085267808.1 and WP_085267809.1 and WP_085267810.1 and WP_085267812.1 and WP_085267813.1 and WP_085267814.1 and WP_085267815.1 and WP_085267816.1 and WP_085267817.1 and WP_085268053.1 and WP_085268054.1 and WP_085270372.1)

12. NADPH Quinone Reductase (Ubiquinone-8)
   H+ + Nicotinamide adenine dinucleotide phosphate - reduced + Ubiquinone-8 -> Nicotinamide adenine dinucleotide phosphate + Ubiquinol-8  (cytosol)
   Genes: WP_085269639.1

13. NAD transhydrogenase, EC 1.6.1.3
   Nicotinamide adenine dinucleotide + Nicotinamide adenine dinucleotide phosphate - reduced -> Nicotinamide adenine dinucleotide - reduced + Nicotinamide adenine dinucleotide phosphate  (cytosol)
   Genes: WP_085270968.1 or (WP_085268624.1 and WP_085268625.1 and WP_085268626.1)

14. Nitrate reductase (Ubiquinol-8)
   2 H+ [cytosol] + Nitrate [cytosol] + Ubiquinol-8 [cytosol] -> H2O [cytosol] + Nitrite [cytosol] + Ubiquinone-8 [cytosol] + 2 H+ [extracellular space]
   Genes: WP_085269319.1 and WP_085269320.1 and WP_085269321.1 and WP_085269459.1

15. Nitrite Reductase (NADH), EC 1.7.1.4
   5 H+ + 3 Nicotinamide adenine dinucleotide - reduced + Nitrite -> 2 H2O + 3 Nicotinamide adenine dinucleotide + Ammonium  (cytosol)
   Genes: (WP_085271411.1 and WP_085271412.1) or (WP_085267238.1 and WP_085271448.1 and WP_085271460.1)

16. QRr
   H+ + Nicotinamide adenine dinucleotide phosphate - reduced + Ubiquinone -> Nicotinamide adenine dinucleotide phosphate + Ubiquinol  (cytosol)
   Genes: WP_085270891.1

17. Thioredoxin reductase (NADPH), EC 1.8.1.9
   H+ + Nicotinamide adenine dinucleotide phosphate - reduced + Oxidized thioredoxin -> Nicotinamide adenine dinucleotide phosphate + Reduced thioredoxin  (cytosol)
   Genes: WP_085268331.1 or WP_085268333.1 or WP_085268413.1 or WP_085269626.1 or WP_085271294.1 or (WP_085268333.1 and WP_085271294.1) or (WP_085270390.1 and WP_085271294.1)

18. CYO1a
   2 H+ [cytosol] + 2 Ferricytochrome c [cytosol] + Ubiquinol [cytosol] -> 2 H+ [extracellular space] + 2 Ferrocytochrome c C42H53FeN8O6S2 [cytosol] + Ubiquinone [cytosol]
   Genes: WP_085267207.1 and WP_085267208.1 and WP_085267209.1

19. CYO1b
   0.5 O2 + 2 Ferrocytochrome c C42H53FeN8O6S2 -> H2O + 2 Ferricytochrome c  (cytosol)
   Genes: WP_085267206.1 and WP_085268070.1 and WP_085269640.1 and WP_085271379.1

20. Hydrogenase (menaquinone8: 2 protons) (periplasm)
   2 H+ [cytosol] + H2 [cytosol] + Menaquinone 8 [cytosol] -> Menaquinol 8 [cytosol] + 2 H+ [periplasm]
   Genes: WP_085269230.1 and WP_085269253.1

21. Nitrate reductase (Menaquinol-8)
   2 H+ [cytosol] + Menaquinol 8 [cytosol] + Nitrate [cytosol] -> H2O [cytosol] + Menaquinone 8 [cytosol] + Nitrite [cytosol] + 2 H+ [extracellular space]
   Genes: WP_085269319.1 and WP_085269320.1 and WP_085269321.1 and WP_085269459.1

22. L-Lactate dehydrogenase (menaquinone), EC 1.1.2.3
   L-Lactate + Menaquinone 8 -> Menaquinol 8 + Pyruvate  (cytosol)
   Genes: WP_085269187.1 or WP_085270570.1

23. NADH dehydrogenase (menaquinone-8 & 0 protons)
   H+ + Menaquinone 8 + Nicotinamide adenine dinucleotide - reduced -> Menaquinol 8 + Nicotinamide adenine dinucleotide  (cytosol)
   Genes: WP_085267500.1 or WP_085267996.1 or WP_085271700.1 or (WP_007772892.1 and WP_085267807.1 and WP_085267808.1 and WP_085267809.1 and WP_085267810.1 and WP_085267812.1 and WP_085267813.1 and WP_085267814.1 and WP_085267815.1 and WP_085267816.1 and WP_085267817.1 and WP_085268053.1 and WP_085268054.1 and WP_085270372.1)

24. NADPH Quinone Reductase (Menaquinone-8)
   H+ + Menaquinone 8 + Nicotinamide adenine dinucleotide phosphate - reduced -> Menaquinol 8 + Nicotinamide adenine dinucleotide phosphate  (cytosol)
   Genes: WP_085267996.1